RNA processing > messenger ribonucleoparticle (mRNP) export > TREX-2 mRNP trafficking complex > component DSS1/Sem1
Daucus carota, MapMan bin assignment (PLAZA 5.0)

Identifier: 16.10.2.4
Parent bin: RNA processing > messenger ribonucleoparticle (mRNP) export > TREX-2 mRNP trafficking complex

Genes assigned to this bin (3):
- DCAR_016492
- DCAR_021565
- DCAR_021678
